L-alanine degradation via transaminase pathway in Orbilia oligospora ATCC 24927

Class: Amino-acid degradation. Proteins placed by automatic annotation (unreviewed entries).

Other members. Genes: AOL_s00215g36 (G1XTA7)
